PpGpp biosynthesis in Viridibacillus arenosi FSL R5-213

Class: Purine metabolism. Proteins placed by automatic annotation (unreviewed entries).

Sub-pathway: ppGpp from GTP
Step 1 of 2: GTP diphosphokinase (EC 2.7.6.5). Genes: C176_15612 (W4ERK7)
  GTP + ATP = guanosine 3'-diphosphate 5'-triphosphate + AMP [RHEA:22088]

Not placed at a step:
Other members. Genes: C176_08667 (W4F377), C176_02628 (W4F602)
